Lysine biosynthesis in Anaerocolumna aminovalerica DSM 1283
Subsystem of EMBL GEMs Anaerocolumna aminovalerica DSM 1283, a genome-scale metabolic model of Anaerocolumna aminovalerica DSM 1283. It holds 3 reactions and 2 genes.
The model file names no subsystems; reactions are grouped by the subsystem or pathway that their identifiers have in BiGG, VMH, KEGG or MetaCyc, so a group may be only a fragment of its pathway.

- Acetyl-CoA + H2O + 2,3,4,5-Tetrahydrodipicolinate -> CoA + N-Acetyl-L-2-amino-6-oxopimelate in the cytosol. L-2,3,4,5-tetrahydrodipicolinate N2-acetyltransferase (EC 2.3.1.89), encoded by WP_091684988.1.
- L-Glutamate + N-Acetyl-L-2-amino-6-oxopimelate <-> 2-Oxoglutarate + N6-Acetyl-LL-2,6-diaminoheptanedioate in the cytosol. E N-acetyl-L,L-diaminopimelate aminotransferase (EC 2.6.1.-), encoded by WP_091685880.1.
- H2O + N6-Acetyl-LL-2,6-diaminoheptanedioate <-> LL-2,6-Diaminoheptanedioate + Acetate in the cytosol. N-acetyl-L,L-diaminopimelate deacetylase (EC 3.5.1.47), no gene assigned.